# Carbon fixation pathways in prokaryotes - Acetobacterium woodii
KEGG pathway awo00720
Organism: Acetobacterium woodii (Prokaryotes > Bacteria > Clostridia > Acetobacterium)
Derived from the reference map by orthology, which does not show that the pathway is active here.
Class: Metabolism > Energy metabolism

## Reductive acetyl-CoA pathway (Wood-Ljungdahl pathway) (module M00377, complete in this genome)
1. CO2 => CO. CO + H2O + 2 Oxidized ferredoxin <=> CO2 + 2 Reduced ferredoxin + 2 H+ (R07157, EC 1.2.7.4). Catalysed by anaerobic carbon-monoxide dehydrogenase iron sulfur subunit: Awo_c19060, Awo_c25230; anaerobic carbon-monoxide dehydrogenase catalytic subunit: acsA (Awo_c10740), cooS (Awo_c19050).
2. From the substrate of step 1: CO2 => Formate. CO2 + Hydrogen <=> Formate (R12754, EC 1.17.98.5). Catalysed by formate dehydrogenase (hydrogenase) / hydrogen-dependent carbon dioxide reductase: fdhF1 (Awo_c08190), fdhF2 (Awo_c08210); iron hydrogenase HydA2: hydA2 (Awo_c08260); FeS-containing electron transfer protein: hycB1 (Awo_c08200), hycB2 (Awo_c08230), hycB3 (Awo_c08250).
3. Formate + Tetrahydrofolate => 10-Formyltetrahydrofolate. Tetrahydrofolate + Formate + ATP <=> ADP + Orthophosphate + 10-Formyltetrahydrofolate (R00943, EC 6.3.4.3). Catalysed by formate--tetrahydrofolate ligase: fhs2 (Awo_c08040), fhs1 (Awo_c09260).
4. 10-Formyltetrahydrofolate => 5,10-Methenyltetrahydrofolate. 5,10-Methenyltetrahydrofolate + H2O <=> 10-Formyltetrahydrofolate + H+ (R01655, EC 3.5.4.9). Catalysed by methylenetetrahydrofolate dehydrogenase (NADP+) / methenyltetrahydrofolate cyclohydrolase: folD (Awo_c09280); methenyltetrahydrofolate cyclohydrolase: fchA (Awo_c09270).
5. 5,10-Methenyltetrahydrofolate => 5,10-Methylenetetrahydrofolate. 5,10-Methylenetetrahydrofolate + NADP+ <=> 5,10-Methenyltetrahydrofolate + NADPH (R01220, EC 1.5.1.5). Catalysed by methylenetetrahydrofolate dehydrogenase (NADP+) / methenyltetrahydrofolate cyclohydrolase: folD.
6. 5,10-Methylenetetrahydrofolate => 5-Methyltetrahydrofolate. 5-Methyltetrahydrofolate + NAD+ <=> 5,10-Methylenetetrahydrofolate + NADH + H+ (R07168, EC 1.5.1.54). Catalysed by methylenetetrahydrofolate reductase (NADH): metF (Awo_c09310).
7. CO + 5-Methyltetrahydrofolate => Tetrahydrofolate + Acetyl-CoA. 5-Methyltetrahydrofolate + Co(I) corrinoid protein + H+ <=> Methyl-Co(III) corrinoid protein + Tetrahydrofolate (R02289, EC 2.1.1.258, 2.1.1.378). Catalysed by 5-methyltetrahydrofolate corrinoid/iron sulfur protein methyltransferase: mttA1 (Awo_c05180), mttA3 (Awo_c09210), acsE (Awo_c10730), mttA4 (Awo_c15660), mttA5 (Awo_c18280), Awo_c22740, mttB19 (Awo_c23260), mttA8 (Awo_c23750); [methyl-Co(III) glycine betaine-specific corrinoid protein]---tetrahydrofolate methyltransferase: mttA2 (Awo_c07520). Then: Acetyl-CoA + Co(I) corrinoid protein + H+ <=> CO + Methyl-Co(III) corrinoid protein + CoA (R08433, EC 2.3.1.169). Catalysed by acetyl-CoA synthase: acsB1 (Awo_c10760), acsB2 (Awo_c33680). Alternatively: Tetrahydrofolate + Acetyl-CoA <=> 5-Methyltetrahydrofolate + CoA + CO (R10243, EC 2.1.1.258, 2.3.1.169). Catalysed by acetyl-CoA decarbonylase/synthase, CODH/ACS complex subunit delta: acsD (Awo_c10710); acetyl-CoA decarbonylase/synthase, CODH/ACS complex subunit gamma: acsC (Awo_c10720); acetyl-CoA synthase: acsB1, acsB2; 5-methyltetrahydrofolate corrinoid/iron sulfur protein methyltransferase: mttA1, mttA3, acsE, mttA4, mttA5, Awo_c22740, mttB19, mttA8.

## Phosphate acetyltransferase-acetate kinase pathway, acetyl-CoA => acetate (module M00579, complete in this genome)
1. Acetyl-CoA <=> Acetyl phosphate. Acetyl-CoA + Orthophosphate <=> CoA + Acetyl phosphate (R00230, EC 2.3.1.8). Catalysed by putative phosphotransacetylase: pduL1 (Awo_c13200), pduL2 (Awo_c25830).
2. Acetyl phosphate <=> Acetate. ATP + Acetate <=> ADP + Acetyl phosphate (R00315, EC 2.7.2.1). Catalysed by acetate kinase: ackA (Awo_c21260).

## Reductive citrate cycle (Arnon-Buchanan cycle) (module M00173, partly present)
1. Acetyl-CoA => Pyruvate. 2 Reduced ferredoxin + Acetyl-CoA + CO2 + 2 H+ <=> 2 Oxidized ferredoxin + Pyruvate + CoA (R01196, EC 1.2.7.1, 1.2.7.11). Catalysed by 2-oxoglutarate/2-oxoacid ferredoxin oxidoreductase subunit alpha: porA (Awo_c06210); 2-oxoglutarate/2-oxoacid ferredoxin oxidoreductase subunit beta: porB (Awo_c06200); pyruvate-ferredoxin/flavodoxin oxidoreductase: nifJ (Awo_c24330). Alternatively: Pyruvate + CoA + Oxidized flavodoxin <=> Acetyl-CoA + CO2 + Reduced flavodoxin (R10866, EC 1.2.8.1). Catalysed by pyruvate-ferredoxin/flavodoxin oxidoreductase: nifJ.
2. Pyruvate => Phosphoenolpyruvate. ATP + Pyruvate + Orthophosphate <=> AMP + Phosphoenolpyruvate + Diphosphate (R00206, EC 2.7.9.1). Catalysed by pyruvate, orthophosphate dikinase: ppdK1 (Awo_c13780), ppdk2 (Awo_c32170).
3. Phosphoenolpyruvate => Oxaloacetate. Reaction R00345. No gene is listed for this step.
- Alternative to steps 2-3: Pyruvate => Oxaloacetate. ATP + Pyruvate + HCO3- <=> ADP + Orthophosphate + Oxaloacetate (R00344, EC 6.4.1.1). Catalysed by pyruvate carboxylase: pyc (Awo_c26160).
4. Oxaloacetate => (S)-Malate. Reaction R00342. No gene is listed for this step.
5. (S)-Malate <=> Fumarate. (S)-Malate <=> Fumarate + H2O (R01082, EC 4.2.1.2). Catalysed by fumarate hydratase subunit alpha: fumA (Awo_c13650); fumarate hydratase subunit beta: fumB (Awo_c13660).
6. Fumarate <=> Succinate. Reaction R02164 or R00402. No gene is listed for this step.
7. Succinate => Succinyl-CoA. Reaction R00405. No gene is listed for this step.
8. Succinyl-CoA => 2-Oxoglutarate. 2 Reduced ferredoxin + Succinyl-CoA + CO2 + 2 H+ <=> 2 Oxidized ferredoxin + 2-Oxoglutarate + CoA (R01197, EC 1.2.7.11, 1.2.7.3). Catalysed by 2-oxoglutarate/2-oxoacid ferredoxin oxidoreductase subunit alpha: porA; 2-oxoglutarate/2-oxoacid ferredoxin oxidoreductase subunit beta: porB.
9. 2-Oxoglutarate => Isocitrate. Reaction R00267. No gene is listed for this step.
10. Isocitrate => cis-Aconitate. Isocitrate <=> cis-Aconitate + H2O (R01900, EC 4.2.1.3). Catalysed by aconitate hydratase A / 2-methylisocitrate dehydratase: acnA (Awo_c03540).
11. cis-Aconitate => Citrate. Citrate <=> cis-Aconitate + H2O (R01325, EC 4.2.1.3). Catalysed by aconitate hydratase A / 2-methylisocitrate dehydratase: acnA.
12. Citrate => (3S)-Citryl-CoA. Reaction R01322. No gene is listed for this step.
13. (3S)-Citryl-CoA => Oxaloacetate + Acetyl-CoA. Reaction R00354. No gene is listed for this step.

## Further reactions
- Acetyl-CoA => Malonyl-CoA. ATP + Acetyl-CoA + HCO3- <=> ADP + Orthophosphate + Malonyl-CoA (R00742, EC 6.4.1.2). Catalysed by acetyl-CoA carboxylase, biotin carboxylase subunit: accC (Awo_c19130); acetyl-CoA carboxylase carboxyl transferase subunit alpha: accA (Awo_c19110); acetyl-CoA carboxylase carboxyl transferase subunit beta: accD (Awo_c19120); acetyl-CoA carboxylase biotin carboxyl carrier protein: accB (Awo_c19150).

## Other genes on the map
- metV (Awo_c09300): 5,10-methylene-THF reductase small subunit MetV [K25007]
- rnfC2 (Awo_c09290): electron transport complex protein RnfC2 [K25008; EC 7.-.-.-]

## Modules complete in this genome
- Reductive acetyl-CoA pathway (Wood-Ljungdahl pathway) (M00377)
- Phosphate acetyltransferase-acetate kinase pathway, acetyl-CoA => acetate (M00579)
